A KEGG organism pathway
Organism: Halothece sp. PCC 7418 (Prokaryotes > Bacteria > Cyanobacteriota > Halothece)
The steps and any description are KEGG's general ones. This genome's genes are matched to them by orthology.

Reactions:
Serotonin => N-Acetylserotonin. Acetyl-CoA + Serotonin <=> CoA + N-Acetylserotonin (R02911, EC 2.3.1.87). Catalysed by aralkylamine N-acetyltransferase: PCC7418_3859.
Indole-3-acetaldehyde => Indole-3-acetate. Indole-3-acetaldehyde + NAD+ + H2O <=> Indole-3-acetate + NADH + H+ (R02678, EC 1.2.1.3). Catalysed by aldehyde dehydrogenase (NAD+): PCC7418_2179.
2-Oxoadipate => Glutaryl-CoA. 2-Oxoadipate + CoA + NAD+ <=> Glutaryl-CoA + CO2 + NADH + H+ (R01933, EC 1.2.1.-). Catalysed by dihydrolipoyl dehydrogenase: PCC7418_3465.
5-Hydroxyindoleacetaldehyde => 5-Hydroxyindoleacetate. 5-Hydroxyindoleacetaldehyde + NAD+ + H2O <=> 5-Hydroxyindoleacetate + H+ + NADH (R04903, EC 1.2.1.3). Catalysed by aldehyde dehydrogenase (NAD+): PCC7418_2179.

Name of this pathway: Tryptophan metabolism - Halothece sp. PCC 7418
KEGG pathway hao00380
Class: Metabolism > Amino acid metabolism
